Urea cycle in Urocitellus parryii

Class: Nitrogen metabolism. Proteins placed by automatic annotation (unreviewed entries).

Sub-pathway: L-citrulline from L-ornithine and carbamoyl phosphate
Step 1 of 1: ornithine carbamoyltransferase (EC 2.1.3.3). Genes: OTC (A0A8D2GRC5)
  carbamoyl phosphate + L-ornithine = L-citrulline + phosphate + H(+) [RHEA:19513]

Sub-pathway: (N(omega)-L-arginino)succinate from L-aspartate and L-citrulline
Step 1 of 1: argininosuccinate synthase (EC 6.3.4.5). Genes: ASS1 (A0A8D2I9G1)
  L-citrulline + L-aspartate + ATP = 2-(N(omega)-L-arginino)succinate + AMP + diphosphate + H(+) [RHEA:10932]

Sub-pathway: L-arginine and fumarate from (N(omega)-L-arginino)succinate
Step 1 of 1: argininosuccinate lyase (EC 4.3.2.1). Genes: ASL (A0A8D2I0T3)
  2-(N(omega)-L-arginino)succinate = fumarate + L-arginine [RHEA:24020]

Sub-pathway: L-ornithine and urea from L-arginine
Step 1 of 1: arginase (EC 3.5.3.1). Genes: ARG2 (A0A8D2HKG8), ARG1 (A0A8D2I932)
  L-arginine + H2O = urea + L-ornithine [RHEA:20569]
